EMBL GEMs Flavobacterium indicum GPTSA100 9 DSM 17447: Riboflavin metabolism
Organism: Flavobacterium indicum GPTSA100 9 DSM 17447
3 reactions and 3 genes.
The model file names no subsystems; reactions are grouped by the subsystem or pathway that their identifiers have in BiGG, VMH, KEGG or MetaCyc, so a group may be only a fragment of its pathway.

- FMN + H2O -> Phosphate + Riboflavin in the cytosol. ACP1 FMN (EC 3.1.3.2), encoded by WP_014387577.1.
- GTP + 3 H2O -> Formate + 2 H+ + Diphosphate + 2 5 Diamino 6 hydroxy 4 5 phosphoribosylamino pyrimidine in the cytosol. GTP cyclohydrolase II, encoded by WP_014388769.1.
- H+ + H2O + 2 5 Diamino 6 hydroxy 4 5 phosphoribosylamino pyrimidine -> 5-Amino-6-(5'-phosphoribosylamino)uracil + Ammonium in the cytosol. Diaminohydroxyphosphoribosylaminopyrimidine deaminase, encoded by WP_014387854.1.